Spermidine biosynthesis in Candidatus Filomicrobium marinum

Class: Amine and polyamine biosynthesis. Proteins placed by automatic annotation (unreviewed entries).

Sub-pathway: spermidine from putrescine
Step 1 of 1: spermidine synthase (EC 2.5.1.16). Genes: speE (YBN1229_v1_1566, A0A0D6JDS0)
  S-adenosyl 3-(methylsulfanyl)propylamine + putrescine = S-methyl-5'-thioadenosine + spermidine + H(+) [RHEA:12721]
